Organism: Methylocystis bryophila. Proteins placed by automatic annotation (unreviewed entries).

Member: pyrroloquinoline-quinone synthase (EC 1.3.3.11). Genes: pqqC (B1812_06115, A0A1W6MT24)
  6-(2-amino-2-carboxyethyl)-7,8-dioxo-1,2,3,4,7,8-hexahydroquinoline-2,4-dicarboxylate + 3 O2 = pyrroloquinoline quinone + 2 H2O2 + 2 H2O + H(+) [RHEA:10692]
Member: PqqA peptide cyclase (EC 1.21.98.4). Genes: pqqE (B1812_06110, A0A1W6MT62)
  [PQQ precursor protein] + S-adenosyl-L-methionine = E-Y cross-linked-[PQQ precursor protein] + 5'-deoxyadenosine + L-methionine + H(+) [RHEA:56836]
Other members. Genes: pqqB (B1812_06120, A0A1W6MSZ5), pqqA (B1812_13930, A0A1W6MWU3), B1812_04845 (A0A1W6N0J7)

Pathway: pyrroloquinoline quinone biosynthesis (cofactor biosynthesis) in Methylocystis bryophila.
